A KEGG organism pathway
Organism: Alloalcanivorax venustensis (Prokaryotes > Bacteria > other Gammaproteobacteria > Alloalcanivorax)
The steps and any description are KEGG's general ones. This genome's genes are matched to them by orthology.
Only part of this genome's gene assignments is listed here.

## Reactions
* UDP-alpha-D-galactose <=> UDP-glucose. UDP-glucose <=> UDP-alpha-D-galactose (R00291, EC 5.1.3.2). Catalysed by UDP-glucose 4-epimerase: galE (ACMG4O_09055).

This pathway is Galactose metabolism - Alloalcanivorax venustensis.
KEGG pathway avj00052
Class: Metabolism > Carbohydrate metabolism
